# Vesicle trafficking > Golgi-ER retrograde trafficking > vesicle tethering > DSL1 tethering complex

Organism: Gossypium hirsutum
Source: MapMan bin assignment (PLAZA 5.0)

Vesicle trafficking > Golgi-ER retrograde trafficking > vesicle tethering > DSL1 tethering complex > component MAG2 (4):
- Gohir.A12G176200
- Gohir.D12G203100
- Gohir.A12G200300
- Gohir.D12G179200

Vesicle trafficking > Golgi-ER retrograde trafficking > vesicle tethering > DSL1 tethering complex > component MIP1 (2):
Gohir.A07G168100 Gohir.D07G174400

Vesicle trafficking > Golgi-ER retrograde trafficking > vesicle tethering > DSL1 tethering complex > component MIP2 (4):
- Gohir.A09G185800
- Gohir.A12G247800
- Gohir.D09G180800
- Gohir.D12G248500

Vesicle trafficking > Golgi-ER retrograde trafficking > vesicle tethering > DSL1 tethering complex > component MIP3 (2):
- Gohir.A09G003200
- Gohir.D09G003000

Identifier: 22.2.3.2
Parent bin: Vesicle trafficking > Golgi-ER retrograde trafficking > vesicle tethering
Child terms with annotated genes: Vesicle trafficking > Golgi-ER retrograde trafficking > vesicle tethering > DSL1 tethering complex > component MAG2 (4); Vesicle trafficking > Golgi-ER retrograde trafficking > vesicle tethering > DSL1 tethering complex > component MIP1 (2); Vesicle trafficking > Golgi-ER retrograde trafficking > vesicle tethering > DSL1 tethering complex > component MIP2 (4); Vesicle trafficking > Golgi-ER retrograde trafficking > vesicle tethering > DSL1 tethering complex > component MIP3 (2)
